Pyridoxine 5'-phosphate biosynthesis in Jannaschia aquimarina

Class: Cofactor biosynthesis. Proteins placed by automatic annotation (unreviewed entries).

Sub-pathway: pyridoxine 5'-phosphate from D-erythrose 4-phosphate
Step 4 of 5: 4-hydroxythreonine-4-phosphate dehydrogenase (EC 1.1.1.262). Genes: pdxA1 (jaqu_04280, A0A0D1DCZ6)
  4-(phosphooxy)-L-threonine + NAD(+) = 3-amino-2-oxopropyl phosphate + CO2 + NADH [RHEA:32275]
Step 5 of 5: pyridoxine 5'-phosphate synthase (EC 2.6.99.2). Genes: pdxJ (jaqu_17350, A0A0D1CP11)
  3-amino-2-oxopropyl phosphate + 1-deoxy-D-xylulose 5-phosphate = pyridoxine 5'-phosphate + phosphate + 2 H2O + H(+) [RHEA:15265]
